# RNA processing > organelle machinery > RNA modification > C-to-U RNA editing > PPR-type RNA editing factor activities > RNA editing factor (MEF37)

Organism: Asparagus officinalis
Source: MapMan bin assignment (PLAZA 5.0)

Genes assigned to this bin (1):
- evm.TU.AsparagusV1_10.149.V1.1

Identifier: 16.11.3.3.4.21
Parent bin: RNA processing > organelle machinery > RNA modification > C-to-U RNA editing > PPR-type RNA editing factor activities
